Hexose metabolism in Porphyromonas gingivalis ATCC 33277

Class: Carbohydrate metabolism. Proteins placed by automatic annotation (unreviewed entries).

Member: aldose 1-epimerase (EC 5.1.3.3). Genes: PGN_0483 (B2RI07)
  alpha-D-glucose = beta-D-glucose [RHEA:10264]
